Path2Models BMID000000141184: Biosynthesis of vancomycin group antibiotics
Organism: Hyphomicrobium sp. (strain MC1)
1 reaction and 2 genes.
The model assigns no subsystems; reactions are grouped by the KEGG pathway of their KEGG reaction, so a group may be only a fragment of its pathway. Arrows are two-way because the pipeline did not curate directions.

reaction | equation | compartment | EC | gene rule | PMID
MNXR5009_i: dTDPglucose 4,6-hydro-lyase | H2O + dTDP-4-dehydro-6-deoxy-alpha-D-glucose <=> dTDP-alpha-D-glucose | intracellular | 4.2.1.46 | HYPMC_1814 or MetaCyc_GJ7O_1818_MONOMER | -

Genes: HYPMC_1814, MetaCyc_GJ7O_1818_MONOMER